One subsystem of EMBL GEMs Nocardioides psychrotolerans CGMCC 1 11156, a genome-scale metabolic model of Nocardioides psychrotolerans CGMCC 1 11156: 26 reactions and 13 genes.
The model file names no subsystems; reactions are grouped by the subsystem or pathway that their identifiers have in BiGG, VMH, KEGG or MetaCyc, so a group may be only a fragment of its pathway.

1. Acetaldehyde reversible transport
   Acetaldehyde [extracellular space] <-> Acetaldehyde [cytosol]
   Genes: none (spontaneous)

2. D arabinose reversible transport
   D Arabinose [extracellular space] <-> D Arabinose [cytosol]

3. ARGtiDF
   L-Arginine [extracellular space] <-> L-Arginine [cytosol]
   Genes: WP_091110608.1

4. Benzoate transport (diffusion)
   Benzoate [extracellular space] <-> Benzoate [cytosol]
   Genes: none (spontaneous)

5. CO2 transporter via diffusion
   CO2 [extracellular space] <-> CO2 [cytosol]
   Genes: none (spontaneous)

6. Deoxyadenosine transport in via proton symport
   Deoxyadenosine [extracellular space] + H+ [extracellular space] -> Deoxyadenosine [cytosol] + H+ [cytosol]
   Genes: WP_091116486.1

7. Deoxyribose transport via ABC system
   ATP [cytosol] + H2O [cytosol] + Deoxyribose [extracellular space] -> ADP [cytosol] + H+ [cytosol] + Phosphate [cytosol] + Deoxyribose [cytosol]

8. Ethanolamine transport via diffusion  extracellular
   Ethanolamine [extracellular space] <-> Ethanolamine [cytosol]

9. Guanosine transport in via proton symport
   Guanosine [extracellular space] + H+ [extracellular space] -> Guanosine [cytosol] + H+ [cytosol]
   Genes: WP_091116486.1

10. H2O transport via diffusion
   H2O [extracellular space] <-> H2O [cytosol]
   Genes: WP_091109500.1 (can also be spontaneous)

11. H2St
   Hydrogen sulfide [extracellular space] <-> Hydrogen sulfide [cytosol]
   Genes: none (spontaneous)

12. Potassium reversible transport  via proton symport
   H+ [extracellular space] + Potassium [extracellular space] -> H+ [cytosol] + Potassium [cytosol]
   Genes: WP_091113673.1 or WP_091116242.1 or (WP_091113673.1 and WP_091113942.1)

13. Lactose transport via proton symport
   H+ [extracellular space] + Lactose [extracellular space] <-> H+ [cytosol] + Lactose [cytosol]

14. LYStiDF
   L-Lysine [extracellular space] <-> L-Lysine [cytosol]
   Genes: WP_091110608.1

15. Melibiose transport in via symport
   H+ [extracellular space] + Melibiose [extracellular space] -> H+ [cytosol] + Melibiose [cytosol]

16. Sodium proton antiporter  HNA is 11
   Sodium [cytosol] + H+ [extracellular space] -> H+ [cytosol] + Sodium [extracellular space]
   Genes: WP_091110969.1 or WP_091111661.1 or WP_091113420.1

17. Ammonia reversible transport
   Ammonium [extracellular space] <-> Ammonium [cytosol]
   Genes: WP_091110704.1 (can also be spontaneous)

18. NO transport (diffusion)
   Nitric oxide [extracellular space] <-> Nitric oxide [cytosol]

19. O2 transport  diffusion
   O2 [extracellular space] <-> O2 [cytosol]
   Genes: none (spontaneous)

20. Ornithine transport via diffusion
   Ornithine [extracellular space] <-> Ornithine [cytosol]
   Genes: WP_091110608.1

21. Phosphate reversible transport via symport
   H+ [extracellular space] + Phosphate [extracellular space] <-> H+ [cytosol] + Phosphate [cytosol]
   Genes: WP_091116239.1

22. Pantothenate reversible transport via proton symport
   H+ [extracellular space] + (R)-Pantothenate [extracellular space] <-> H+ [cytosol] + (R)-Pantothenate [cytosol]
   Genes: WP_091110882.1

23. Pyridoxine transport via diffusion
   Pyridoxine [extracellular space] <-> Pyridoxine [cytosol]

24. Spermidine transport out via proton antiport
   Spermidine [cytosol] + H+ [extracellular space] -> H+ [cytosol] + Spermidine [extracellular space]

25. Succinate transport via proton symport
   H+ [extracellular space] + Succinate [extracellular space] <-> H+ [cytosol] + Succinate [cytosol]
   Genes: WP_091117234.1

26. Xanthosine transport in via proton symport
   H+ [extracellular space] + Xanthosine [extracellular space] <-> H+ [cytosol] + Xanthosine [cytosol]
   Genes: WP_091116486.1

Subsystem: Transport, extracellular